(R)-pantothenate biosynthesis in Nitratireductor aquibiodomus

Class: Cofactor biosynthesis. Proteins placed by automatic annotation (unreviewed entries).

Sub-pathway: (R)-pantoate from 3-methyl-2-oxobutanoate
Step 1 of 2: 3-methyl-2-oxobutanoate hydroxymethyltransferase (EC 2.1.2.11). Genes: panB (SAMN05216452_3461, A0A1H4MSY1)
  (6R)-5,10-methylene-5,6,7,8-tetrahydrofolate + 3-methyl-2-oxobutanoate + H2O = 2-dehydropantoate + (6S)-5,6,7,8-tetrahydrofolate [RHEA:11824]
Step 2 of 2: 2-dehydropantoate 2-reductase (EC 1.1.1.169). Genes: SAMN05216452_2194 (A0A1H4KEN9), SAMN05216452_3951 (A0A1H4Q666)
  (R)-pantoate + NADP(+) = 2-dehydropantoate + NADPH + H(+) [RHEA:16233]

Sub-pathway: (R)-pantothenate from (R)-pantoate and beta-alanine
Step 1 of 1: pantoate--beta-alanine ligase (AMP-forming) (EC 6.3.2.1). Genes: panC (SAMN05216452_3460, A0A1H4MT41)
  (R)-pantoate + beta-alanine + ATP = (R)-pantothenate + AMP + diphosphate + H(+) [RHEA:10912]
